L-alanine degradation via transaminase pathway in Bipolaris oryzae ATCC 44560

Class: Amino-acid degradation. Proteins placed by automatic annotation (unreviewed entries).

Other members. Genes: COCMIDRAFT_100960 (W6Z125)
